Lipoprotein biosynthesis (signal peptide cleavage) in Spiroplasma taiwanense CT-1

Class: Protein modification. Proteins placed by automatic annotation (unreviewed entries).

Other members. Genes: lsp (STAIW_v1c08560, S5M0C2)
